L-serine biosynthesis in Bifiguratus adelaidae

Class: Amino-acid biosynthesis. Proteins placed by automatic annotation (unreviewed entries).

Sub-pathway: L-serine from 3-phospho-D-glycerate
Step 2 of 3: phosphoserine transaminase (EC 2.6.1.52). Genes: BZG36_00812 (A0A261Y6L6)
  O-phospho-L-serine + 2-oxoglutarate = 3-phosphooxypyruvate + L-glutamate [RHEA:14329]
  4-(phosphooxy)-L-threonine + 2-oxoglutarate = (R)-3-hydroxy-2-oxo-4-phosphooxybutanoate + L-glutamate [RHEA:16573]

Not placed at a step:
Other members. Genes: BZG36_05312 (A0A261XTM7)
